MapMan bin: RNA biosynthesis > RNA polymerase II-dependent transcription > transcription co-activation > TFIId complex > component TAF15
Species: Spirodela polyrhiza
Database: MapMan bin assignment (PLAZA 5.0)
Identifier: 15.3.4.2.10
Parent bin: RNA biosynthesis > RNA polymerase II-dependent transcription > transcription co-activation > TFIId complex

Genes assigned to this bin (1):
- Spipo8G0024800
